Translation factors in Granulicatella adiacens FDAARGOS 1477

Genome GCF_019931005.1 (Bacilli); 11 of 21 orthologous groups present.

- TufA, Translation elongation factor EF-Tu, a GTPase (COG0050): K8O88_RS03175 (WP_005607487.1, 395 aa)
- Pth, Peptidyl-tRNA hydrolase (COG0193; EC 3.1.1.29): K8O88_RS06365 (WP_039848942.1, 186 aa)
  an N-acyl-L-alpha-aminoacyl-tRNA + H2O = an N-acyl-L-amino acid + a tRNA + H(+)
- PrfA, Protein chain release factor RF1 (COG0216): K8O88_RS01905 (WP_005604871.1, 359 aa)
- Efp, Translation elongation factor P (EF-P)/translation initiation factor 5A (eIF-5A) (COG0231): K8O88_RS09495 (WP_005605540.1, 187 aa)
- Tsf, Translation elongation factor EF-Ts (COG0264): K8O88_RS09595 (WP_005605501.1, 293 aa)
- InfC, Translation initiation factor IF-3 (COG0290): K8O88_RS08420 (WP_005605919.1, 167 aa)
- InfA, Translation initiation factor IF-1 (COG0361): K8O88_RS03055 (WP_005607446.1, 72 aa)
- FusA, Translation elongation factor EF-G, a GTPase (COG0480): K8O88_RS03180 (WP_005607488.1, 695 aa)
- InfB, Translation initiation factor IF-2, a GTPase (COG0532): K8O88_RS09455 (WP_005605554.1, 817 aa)
- PrfB, Protein chain release factor PrfB (COG1186): K8O88_RS01725 (WP_211204702.1, 374 aa)
- PrfC, Peptide chain release factor RF-3 (COG4108): K8O88_RS07865 (WP_005606680.1, 524 aa)
Not found in this genome: SUI1 (COG0023), SUI2 (COG1093), GCD2 (COG1184), eRF1 (COG1503), GCD7 (COG1601), TIF6 (COG1976), EFB1 (COG2092), SelB (COG3276), TEF1 (COG5256), GCD11 (COG5257)
